Pathway: Biosynthesis of various plant secondary metabolites - Flavobacterium sp. GSB-24
KEGG pathway flf00999
Organism: Flavobacterium sp. GSB-24 (Prokaryotes > Bacteria > Bacteroidota > Flavobacterium)
Derived from the reference map by orthology, which does not show that the pathway is active here.
Only part of this genome's gene assignments is listed here.
Class: Metabolism > Biosynthesis of other secondary metabolites

Reactions:
* L-Methionine => S-Adenosyl-L-methionine. Orthophosphate + Diphosphate + S-Adenosyl-L-methionine <=> ATP + L-Methionine + H2O (R00177, EC 2.5.1.6). Catalysed by S-adenosylmethionine synthetase: metK (FLGSB24_13370).
* cis-beta-D-Glucosyl-2-hydroxycinnamate => cis-2-Hydroxycinnamate. cis-beta-D-Glucosyl-2-hydroxycinnamate + H2O <=> cis-2-Hydroxycinnamate + D-Glucose (R04998, EC 3.2.1.21). Catalysed by beta-glucosidase: FLGSB24_25340.
